A KEGG organism pathway
Organism: Sphingobium chlorophenolicum (Prokaryotes > Bacteria > Alphaproteobacteria > Sphingobium)
The steps and any description are KEGG's general ones. This genome's genes are matched to them by orthology.

Reaction sequence 1:
Step 1: UDP-glucose <=> UDP-alpha-D-galactose (R00291, EC 5.1.3.2). Catalysed by UDP-glucose 4-epimerase: Sphch_1082, Sphch_2176.
Step 2: UDP-alpha-D-galactose <=> UDP-alpha-D-galactofuranose (R00505, EC 5.4.99.9). Catalysed by UDP-galactopyranose mutase: Sphch_3431.

Further reactions:
  alpha-D-Glucose <=> alpha-D-Glucose 6-phosphate. ATP + alpha-D-Glucose <=> ADP + alpha-D-Glucose 6-phosphate (R01786, EC 2.7.1.2). Catalysed by glucokinase: Sphch_1090.
  Sucrose => D-Glucose + D-Fructose. Sucrose + H2O <=> D-Fructose + D-Glucose (R00801, EC 3.2.1.20). Catalysed by alpha-glucosidase: Sphch_0107.
  D-Glucose 1-phosphate <=> UDP-glucose. UTP + D-Glucose 1-phosphate <=> Diphosphate + UDP-glucose (R00289, EC 2.7.7.9). Catalysed by UTP--glucose-1-phosphate uridylyltransferase: Sphch_0493, Sphch_2058.

The pathway described above: Galactose metabolism - Sphingobium chlorophenolicum
KEGG pathway sch00052
Class: Metabolism > Carbohydrate metabolism

Modules complete in this genome:
  UDP-Galf biosynthesis, UDP-Glc => UDP-Galf (M01004)
